Organism: Micromonospora coriariae. Proteins placed by automatic annotation (unreviewed entries).

Sub-pathway: L-tryptophan from chorismate
Step 1 of 5: anthranilate synthase (EC 4.1.3.27). Genes: trpE (GA0070607_4327, A0A1C4WXC2)
  chorismate + L-glutamine = anthranilate + pyruvate + L-glutamate + H(+) [RHEA:21732]
Step 2 of 5: anthranilate phosphoribosyltransferase (EC 2.4.2.18). Genes: trpD (GA0070607_4189, A0A1C4WUS1)
  N-(5-phospho-beta-D-ribosyl)anthranilate + diphosphate = 5-phospho-alpha-D-ribose 1-diphosphate + anthranilate [RHEA:11768]
Step 4 of 5: indole-3-glycerol-phosphate synthase (EC 4.1.1.48). Genes: trpC (GA0070607_4330, A0A1C4WX99)
  1-(2-carboxyphenylamino)-1-deoxy-D-ribulose 5-phosphate + H(+) = (1S,2R)-1-C-(indol-3-yl)glycerol 3-phosphate + CO2 + H2O [RHEA:23476]
Step 5 of 5: tryptophan synthase (EC 4.2.1.20). Genes: trpB (GA0070607_4331, A0A1C4WX95), trpA (GA0070607_4332, A0A1C4WXF3)
  (1S,2R)-1-C-(indol-3-yl)glycerol 3-phosphate + L-serine = D-glyceraldehyde 3-phosphate + L-tryptophan + H2O [RHEA:10532]

Pathway: L-tryptophan biosynthesis (amino-acid biosynthesis) in Micromonospora coriariae.
